TCA Cycle (SMP0512399)

Organism: Escherichia coli ED1a
Category: Metabolite Pathway / Metabolic
Propagated by homology from SMP0000802

Summary:
The citric acid cycle (also named tricarboxylic acid (TCA) cycle or the Krebs cycle), is a collection of 9 enzyme-catalyzed chemical reactions that occur in all living cells undergoing aerobic respiration. The citric acid cycle itself was officially identified in 1937 by Hans Adolf Krebs, who received the Nobel Prize for this discovery in 1953. In eukaryotes, the citric acid cycle occurs in the mitochondria. In prokaryotes, the TCA cycle occurs in the cytoplasm. The TCA cycle starts with acetyl-CoA, which is the “fuel†for the entire cycle. This important molecule comes from the breakdown of glycogen (a stored form of glucose), fats, and many amino acids. At beginning, acetyl-CoA first transfers its 2-carbon acetyl group to the 4-carbon acceptor compound called oxaloacetate to form the 6-carbon compound (citrate) for which the cycle is named. The resulting citrate will have numbers of chemical transformations, whereby it loses one carboxyl group (leading to the 5-carbon compound called alpha-ketoglutarate) and then a second carboxyl group (leading to the 4-carbon compound called succinate). Succinate molecule is further oxidized to fumarate, then malate and finally oxaloacetate. The regeneration of the 4-carbon oxaloacetate, allows the TCA cycle to continue. Oxidation step generates energy that is transferring energy-rich electrons for NAD+ to form NADH in TCA cycle. Each acetyl group will generate 3 NADH in TCA cycle.

Reactions among these elements:
1. Oxalacetic acid => Citric acid

Proteins:
Pyruvate dehydrogenase

Genes in the diagram:
acnA, acnB

Compounds and other labels in the diagram:
Acetyl-CoA; Adenosine diphosphate; Adenosine triphosphate; Aspartate; Carbon dioxide; cis-Aconitic acid; Citric acid; Coenzyme A; D-threo-Isocitric acid; Fumaric acid; Hydrogen Ion; Hydroquinone; L-Malic acid; NAD; NADH; NADP; NADPH; Ornithine; Oxalacetic acid; Oxoglutaric acid; Phosphate; Quinone; Succinic acid; Succinyl-CoA; Ubiquinol-1; Ubiquinone-1; Water

References:
PMID 9421904, PMID 1541275, PMID 9097039, PMID 8202364, PMID 9278503, PMID 16738553, PMID 9352899, PMID 3112144, PMID 8905232, PMID 6376123, PMID 6376124, PMID 6352260, PMID 3002435, PMID 9097040